EMBL GEMs Alicyclobacillus contaminans DSM 17975: Fatty acid activation
Organism: Alicyclobacillus contaminans DSM 17975
3 reactions and 4 genes.
The model file names no subsystems; reactions are grouped by the subsystem or pathway that their identifiers have in BiGG, VMH, KEGG or MetaCyc, so a group may be only a fragment of its pathway.

1. Fatty acid  CoA ligase  hexadecanoate (FACOAL160), EC 6.2.1.3
   ATP + CoA + Hexadecanoate (n-C16:0) -> AMP + Palmitoyl-CoA (n-C16:0CoA) + Diphosphate  (cytosol)
   Genes: WP_026974320.1 or WP_026974321.1 or WP_051321885.1 or WP_084171220.1

2. Fatty acid  CoA ligase  hexadecenoate (FACOAL161)
   ATP + CoA + Hexadecenoate (n-C16:1) -> AMP + Hexadecenoyl-CoA (n-C16:1CoA) + Diphosphate  (cytosol)
   Genes: WP_026974320.1 or WP_026974321.1 or WP_084171220.1

3. Fatty acid  CoA ligase  octadecenoate (FACOAL181)
   ATP + CoA + Octadecenoate (n-C18:1) -> AMP + Octadecenoyl-CoA (n-C18:1CoA) + Diphosphate  (cytosol)
   Genes: WP_026974320.1 or WP_026974321.1 or WP_084171220.1

Genes: WP_026974320.1, WP_026974321.1, WP_051321885.1, WP_084171220.1